Organism: Thiocapsa rosea. Proteins placed by automatic annotation (unreviewed entries).

Sub-pathway: 1,4-dihydroxy-2-naphthoate from chorismate
Step 2 of 7: 2-succinyl-5-enolpyruvyl-6-hydroxy-3-cyclohexene-1-carboxylic-acid synthase (EC 2.2.1.9). Genes: menD (BDD21_2005, A0A495V7L1)
  isochorismate + 2-oxoglutarate + H(+) = 5-enolpyruvoyl-6-hydroxy-2-succinyl-cyclohex-3-ene-1-carboxylate + CO2 [RHEA:25593]
Step 4 of 7: o-succinylbenzoate synthase (EC 4.2.1.113). Genes: menC (BDD21_2002, A0A495V7C5)
  (1R,6R)-6-hydroxy-2-succinyl-cyclohexa-2,4-diene-1-carboxylate = 2-succinylbenzoate + H2O [RHEA:10196]
Step 6 of 7: 1,4-dihydroxy-2-naphthoyl-CoA synthase (EC 4.1.3.36). Genes: menB (BDD21_2004, A0A495V5E1)
  2-succinylbenzoyl-CoA + H(+) = 1,4-dihydroxy-2-naphthoyl-CoA + H2O [RHEA:26562]

Pathway: 1,4-dihydroxy-2-naphthoate biosynthesis (quinol/quinone metabolism) in Thiocapsa rosea.
